Organism: Chondrus crispus
Source: MapMan bin assignment (Mercator4 X4, Ensembl Plants 39)

Genes assigned to this bin (1):
- CHC_T00010037001 (Sm protein, snRNP core protein, SmG)

MapMan bin: RNA processing > RNA splicing > U1/U2/U4/U5-associated Sm accessory ribonucleoprotein complex > Sm-G component
Identifier: 16.4.2.7
Parent bin: RNA processing > RNA splicing > U1/U2/U4/U5-associated Sm accessory ribonucleoprotein complex
